Organism: Rothia aeria. Proteins placed by automatic annotation (unreviewed entries).

Sub-pathway: 4-amino-2-methyl-5-diphosphomethylpyrimidine from 5-amino-1-(5-phospho-D-ribosyl)imidazole
Step 2 of 3: hydroxymethylpyrimidine kinase (EC 2.7.1.49); phosphooxymethylpyrimidine kinase (EC 2.7.4.7). Genes: RA11412_1686 (A0A2Z5QZR0)
  4-amino-5-hydroxymethyl-2-methylpyrimidine + ATP = 4-amino-2-methyl-5-(phosphooxymethyl)pyrimidine + ADP + H(+) [RHEA:23096]
  4-amino-2-methyl-5-(phosphooxymethyl)pyrimidine + ATP = 4-amino-2-methyl-5-(diphosphooxymethyl)pyrimidine + ADP [RHEA:19893]

Sub-pathway: thiamine diphosphate from thiamine phosphate
Step 1 of 1: thiamine-phosphate kinase (EC 2.7.4.16). Genes: thiL (RA11412_2093, A0A2Z5R141)
  thiamine phosphate + ATP = thiamine diphosphate + ADP [RHEA:15913]

Not placed at a step:
Member: glycine oxidase (EC 1.4.3.19). Genes: RA11412_2748 (A0A2Z5R2Q6)
  glycine + O2 + H2O = glyoxylate + H2O2 + NH4(+) [RHEA:11532]
Member: thiazole synthase (EC 2.8.1.10). Genes: thiG (RA11412_2750, A0A2Z5R518)
  [ThiS sulfur-carrier protein]-C-terminal-Gly-aminoethanethioate + 2-iminoacetate + 1-deoxy-D-xylulose 5-phosphate = [ThiS sulfur-carrier protein]-C-terminal Gly-Gly + 2-[(2R,5Z)-2-carboxy-4-methylthiazol-5(2H)-ylidene]ethyl phosphate + 2 H2O + H(+) [RHEA:26297]

Pathway: thiamine diphosphate biosynthesis (cofactor biosynthesis) in Rothia aeria.
